Lipoprotein biosynthesis (diacylglyceryl transfer) in Spirosoma endbachense

Class: Protein modification. Proteins placed by automatic annotation (unreviewed entries).

Member: phosphatidylglycerol--prolipoprotein diacylglyceryl transferase (EC 2.5.1.145). Genes: lgt (GJR95_06820, A0A6P1VRK6), lgt (GJR95_12555, A0A6P1VV23)
  L-cysteinyl-[prolipoprotein] + a 1,2-diacyl-sn-glycero-3-phospho-(1'-sn-glycerol) = an S-1,2-diacyl-sn-glyceryl-L-cysteinyl-[prolipoprotein] + sn-glycerol 1-phosphate + H(+) [RHEA:56712]
